Pathway: Phenazine biosynthesis - Hymenobacter cellulosivorans
KEGG pathway hcf00405
Organism: Hymenobacter cellulosivorans (Prokaryotes > Bacteria > Bacteroidota > Hymenobacter)
Projected from a reference pathway through KEGG orthologs, so not all of it need apply to this organism.
Only part of this genome's gene assignments is listed here.
Class: Metabolism > Biosynthesis of other secondary metabolites

Reactions:
  Chorismate => Anthranilate. Chorismate + L-Glutamine <=> Anthranilate + Pyruvate + L-Glutamate (R00986, EC 4.1.3.27). Catalysed by anthranilate synthase component I: MUN80_14635; anthranilate synthase component II: MUN80_07155, MUN80_14640.
